D-glycero-D-manno-heptose 7-phosphate biosynthesis in Methylobacillus rhizosphaerae

Class: Carbohydrate biosynthesis. Proteins placed by automatic annotation (unreviewed entries).

Sub-pathway: D-glycero-alpha-D-manno-heptose 7-phosphate and D-glycero-beta-D-manno-heptose 7-phosphate from sedoheptulose 7-phosphate
Step 1 of 1: D-sedoheptulose-7-phosphate isomerase (EC 5.3.1.28). Genes: gmhA (SAMN05192560_1920, A0A239AIK1)
  2 D-sedoheptulose 7-phosphate = D-glycero-alpha-D-manno-heptose 7-phosphate + D-glycero-beta-D-manno-heptose 7-phosphate [RHEA:27489]
